Lysine biosynthesis - Rhodococcus antarcticus
KEGG pathway rant00300
Organism: Rhodococcus antarcticus (Prokaryotes > Bacteria > Actinomycetota > Rhodococcus)
Derived from the reference map by orthology, which does not show that the pathway is active here.
Class: Metabolism > Amino acid metabolism

[Lysine biosynthesis, succinyl-DAP pathway, aspartate => lysine (module M00016, complete in this genome)]
(1) L-Aspartate => 4-Phospho-L-aspartate. ATP + L-Aspartate <=> ADP + 4-Phospho-L-aspartate (R00480, EC 2.7.2.4). Catalysed by aspartate kinase: RHODO2019_15355.
(2) 4-Phospho-L-aspartate => L-Aspartate 4-semialdehyde. L-Aspartate 4-semialdehyde + Orthophosphate + NADP+ <=> 4-Phospho-L-aspartate + NADPH + H+ (R02291, EC 1.2.1.11). Catalysed by aspartate-semialdehyde dehydrogenase: RHODO2019_15350.
(3) L-Aspartate 4-semialdehyde => (2S,4S)-4-Hydroxy-2,3,4,5-tetrahydrodipicolinate. L-Aspartate 4-semialdehyde + Pyruvate <=> (2S,4S)-4-Hydroxy-2,3,4,5-tetrahydrodipicolinate + H2O (R10147, EC 4.3.3.7). Catalysed by 4-hydroxy-tetrahydrodipicolinate synthase: dapA (RHODO2019_05155).
(4) (2S,4S)-4-Hydroxy-2,3,4,5-tetrahydrodipicolinate => 2,3,4,5-Tetrahydrodipicolinate. 2,3,4,5-Tetrahydrodipicolinate + NAD+ + H2O <=> (2S,4S)-4-Hydroxy-2,3,4,5-tetrahydrodipicolinate + NADH + H+ (R04198, EC 1.17.1.8). Catalysed by 4-hydroxy-tetrahydrodipicolinate reductase: dapB (RHODO2019_05095). Alternatively: 2,3,4,5-Tetrahydrodipicolinate + NADP+ + H2O <=> (2S,4S)-4-Hydroxy-2,3,4,5-tetrahydrodipicolinate + NADPH + H+ (R04199, EC 1.17.1.8). Catalysed by 4-hydroxy-tetrahydrodipicolinate reductase: dapB.
(5) 2,3,4,5-Tetrahydrodipicolinate => N-Succinyl-2-L-amino-6-oxoheptanedioate. Succinyl-CoA + 2,3,4,5-Tetrahydrodipicolinate + H2O <=> CoA + N-Succinyl-2-L-amino-6-oxoheptanedioate (R04365, EC 2.3.1.117). Catalysed by 2,3,4,5-tetrahydropyridine-2,6-dicarboxylate N-succinyltransferase: dapD (RHODO2019_12370).
(6) N-Succinyl-2-L-amino-6-oxoheptanedioate <=> N-Succinyl-LL-2,6-diaminoheptanedioate. N-Succinyl-LL-2,6-diaminoheptanedioate + 2-Oxoglutarate <=> N-Succinyl-2-L-amino-6-oxoheptanedioate + L-Glutamate (R04475, EC 2.6.1.17). Catalysed by acetylornithine/N-succinyldiaminopimelate aminotransferase: RHODO2019_08935; N-succinyldiaminopimelate aminotransferase: RHODO2019_01510.
(7) N-Succinyl-LL-2,6-diaminoheptanedioate => LL-2,6-Diaminoheptanedioate. N-Succinyl-LL-2,6-diaminoheptanedioate + H2O <=> Succinate + LL-2,6-Diaminoheptanedioate (R02734, EC 3.5.1.18). Catalysed by succinyl-diaminopimelate desuccinylase: dapE (RHODO2019_12365).
(8) LL-2,6-Diaminoheptanedioate <=> meso-2,6-Diaminoheptanedioate (R02735, EC 5.1.1.7). Catalysed by diaminopimelate epimerase: dapF (RHODO2019_05330).
(9) meso-2,6-Diaminoheptanedioate => L-Lysine. meso-2,6-Diaminoheptanedioate <=> L-Lysine + CO2 (R00451, EC 4.1.1.20). Catalysed by diaminopimelate decarboxylase: lysA (RHODO2019_03775).

[Further reactions]
- meso-2,6-Diaminoheptanedioate => UDP-N-acetylmuramoyl-L-alanyl-gamma-D-glutamyl-meso-2,6-diaminopimelate. ATP + UDP-N-acetylmuramoyl-L-alanyl-D-glutamate + meso-2,6-Diaminoheptanedioate <=> ADP + Orthophosphate + UDP-N-acetylmuramoyl-L-alanyl-gamma-D-glutamyl-meso-2,6-diaminopimelate (R02788, EC 6.3.2.13). Catalysed by UDP-N-acetylmuramoyl-L-alanyl-D-glutamate--2,6-diaminopimelate ligase: RHODO2019_09835.
- UDP-N-acetylmuramoyl-L-alanyl-gamma-D-glutamyl-meso-2,6-diaminopimelate => UDP-N-acetylmuramoyl-L-alanyl-D-glutamyl-6-carboxy-L-lysyl-D-alanyl-D-alanine. ATP + UDP-N-acetylmuramoyl-L-alanyl-gamma-D-glutamyl-meso-2,6-diaminopimelate + D-Alanyl-D-alanine <=> ADP + Orthophosphate + UDP-N-acetylmuramoyl-L-alanyl-D-glutamyl-6-carboxy-L-lysyl-D-alanyl-D-alanine (R04617, EC 6.3.2.10). Catalysed by UDP-N-acetylmuramoyl-tripeptide--D-alanyl-D-alanine ligase: RHODO2019_09830.
- L-Homoserine <=> L-Aspartate 4-semialdehyde. L-Homoserine + NAD+ <=> L-Aspartate 4-semialdehyde + NADH + H+ (R01773, EC 1.1.1.3). Catalysed by homoserine dehydrogenase: RHODO2019_03780.
- L-Homoserine <=> L-Aspartate 4-semialdehyde. L-Homoserine + NADP+ <=> L-Aspartate 4-semialdehyde + NADPH + H+ (R01775, EC 1.1.1.3). Catalysed by homoserine dehydrogenase: RHODO2019_03780.

[Modules complete in this genome]
- Lysine biosynthesis, succinyl-DAP pathway, aspartate => lysine (M00016)
